L-proline biosynthesis in Chitinophaga jiangningensis

Class: Amino-acid biosynthesis. Proteins placed by automatic annotation (unreviewed entries).

Sub-pathway: L-glutamate 5-semialdehyde from L-glutamate
Step 2 of 2: glutamate-5-semialdehyde dehydrogenase (EC 1.2.1.41). Genes: proA (SAMN05444266_102124, A0A1M6Y2J7)
  L-glutamate 5-semialdehyde + phosphate + NADP(+) = L-glutamyl 5-phosphate + NADPH + H(+) [RHEA:19541]

Sub-pathway: L-proline from L-glutamate 5-semialdehyde
Step 1 of 1: pyrroline-5-carboxylate reductase (EC 1.5.1.2). Genes: proC (SAMN05444266_105392, A0A1M7EE72)
  L-proline + NAD(+) = (S)-1-pyrroline-5-carboxylate + NADH + 2 H(+) [RHEA:14105]
  L-proline + NADP(+) = (S)-1-pyrroline-5-carboxylate + NADPH + 2 H(+) [RHEA:14109]

Not placed at a step:
Other members. Genes: SAMN05444266_103511 (A0A1M7B368)
